Folate biosynthesis - Tenericutes bacterium MZ-XQ
KEGG pathway tbz00790
Organism: Tenericutes bacterium MZ-XQ (Prokaryotes > Bacteria > Mycoplasmatota > unclassified Tenericutes)
The steps and any description are KEGG's general ones. This genome's genes are matched to them by orthology.
Class: Metabolism > Metabolism of cofactors and vitamins

Reactions
Dihydropteroate => Dihydrofolate. ATP + Dihydropteroate + L-Glutamate <=> ADP + Orthophosphate + Dihydrofolate (R02237, EC 6.3.2.12, 6.3.2.17). Catalysed by dihydrofolate synthase / folylpolyglutamate synthase: BK011_01935.
Dihydrofolate <=> Tetrahydrofolate. Tetrahydrofolate + NAD+ <=> Dihydrofolate + NADH + H+ (R00936, EC 1.5.1.3). Catalysed by dihydrofolate reductase: BK011_05665.
Dihydrofolate <=> Tetrahydrofolate. Tetrahydrofolate + NADP+ <=> Dihydrofolate + NADPH + H+ (R00939, EC 1.5.1.3). Catalysed by dihydrofolate reductase: BK011_05665.
Dihydrofolate <=> Folate. Dihydrofolate + NAD+ <=> Folate + NADH + H+ (R02235, EC 1.5.1.3). Catalysed by dihydrofolate reductase: BK011_05665.
Folate => Tetrahydrofolate. Tetrahydrofolate + 2 NAD+ <=> Folate + 2 NADH + 2 H+ (R00937, EC 1.5.1.3). Catalysed by dihydrofolate reductase: BK011_05665.
Tetrahydrofolate <=> THF-L-glutamate. ATP + Tetrahydrofolate + L-Glutamate <=> ADP + Orthophosphate + THF-L-glutamate (R00942, EC 6.3.2.17). Catalysed by dihydrofolate synthase / folylpolyglutamate synthase: BK011_01935.
Folate => Tetrahydrofolate. Tetrahydrofolate + 2 NADP+ <=> Folate + 2 NADPH + 2 H+ (R00940, EC 1.5.1.3). Catalysed by dihydrofolate reductase: BK011_05665.
Dihydrofolate <=> Folate. Dihydrofolate + NADP+ <=> Folate + NADPH + H+ (R02236, EC 1.5.1.3). Catalysed by dihydrofolate reductase: BK011_05665.
7,8-Dihydrobiopterin => Tetrahydrobiopterin. Tetrahydrobiopterin + NADP+ <=> 7,8-Dihydrobiopterin + NADPH + H+ (R11765, EC 1.5.1.3). Catalysed by dihydrofolate reductase: BK011_05665.
THF-polyglutamate <=> THF-polyglutamate. ATP + THF-polyglutamate(n) + L-Glutamate <=> ADP + Orthophosphate + THF-polyglutamate(n+1) (R04241, EC 6.3.2.17). Catalysed by dihydrofolate synthase / folylpolyglutamate synthase: BK011_01935.
